Pathway: Novobiocin biosynthesis - Dactylosporangium sp. AC04546
KEGG pathway dact00401
Organism: Dactylosporangium sp. AC04546 (Prokaryotes > Bacteria > Actinomycetota > Dactylosporangium)
Derived from the reference map by orthology, which does not show that the pathway is active here.
Only part of this genome's gene assignments is listed here.
Class: Metabolism > Biosynthesis of other secondary metabolites

## Reactions
- L-Tyrosine <=> 3-(4-Hydroxyphenyl)pyruvate. L-Tyrosine + 2-Oxoglutarate <=> 3-(4-Hydroxyphenyl)pyruvate + L-Glutamate (R00734, EC 2.6.1.1). Catalysed by aspartate aminotransferase: KZZ52_31830.
